Alternate Carbon and Nitrogen source, Amines and Polyamines Metabolism in Alcaligenes sp. CHO6
Subsystem of Alcaligenes sp. CHO6 (Dengtongchu/Genome-metabolic-model), a genome-scale metabolic model of Alcaligenes sp. CHO6. It holds 19 reactions and 9 genes.
The model file names no subsystems; reactions are grouped by the subsystem or pathway that their identifiers have in BiGG, VMH, KEGG or MetaCyc, so a group may be only a fragment of its pathway.

- Betaine aldehyde + H2O + NADP+ => Glycine betaine + 2 H+ + NADPH in the cytosol. Betaine-aldehyde dehydrogenase (EC 1.2.1.8), encoded by WP_003803636.1.
- Glycine betaine + H2O + O2 => N,N-Dimethylglycine + Formaldehyde + Hydrogen peroxide in the cytosol. Glycine betaine demethylase, no gene assigned.
- N,N-Dimethylglycine + H2O + NAD+ <=> Formaldehyde + H+ + NADH + Sarcosine in the cytosol. Dimethylglycine dehydrogenase, encoded by WP_003803200.1 and WP_003803678.1.
- Choline sulfate + H2O => Choline + H+ + Sulfate in the cytosol. CHOLINE-SULFATASE-RXN (EC 3.1.6.6), encoded by WP_003800699.1.
- Creatine cytosol + H2O => Sarcosine + Urea in the cytosol. Creatinase, no gene assigned.
- L-Carnitine + NAD+ => 3 dehydrocarnitine + H+ + NADH in the cytosol. Carnitine 3 dehydrogenase, no gene assigned.
- 3 dehydrocarnitine + Succinyl-CoA => 3 dehydrocarnitine coenzyme A + Succinate in the cytosol. 3 oxoacid CoA transferase  Succinyl CoA dehydrocarnitine, no gene assigned.
- CoA + 3 dehydrocarnitine coenzyme A <=> Acetyl-CoA + Glycine betaine coenzyme A in the cytosol. Glycine betaine CoA C acetyltransferase, encoded by WP_003803235.1.
- Glycine betaine coenzyme A + H2O => CoA + Glycine betaine + H+ in the cytosol. Glycine betaine CoA thioesterase, no gene assigned.
- Gamma-glutamyl-gamma-butyraldehyde + H2O + NAD+ <=> Gamma-glutamyl-gamma aminobutyric acid + 2 H+ + NADH in the cytosol. Gamma glutamyl gamma aminobutyric acid dehydrogenase, encoded by WP_131071339.1.
- Putrescine + Pyruvate => 4-Aminobutanal + L-Alanine in the cytosol. Putrescine Transaminase  pyruvate, encoded by WP_003804286.1.
- Gamma glutamyl gamma delta Aminovalerate acid + H2O => 5-Aminopentanoate + L-Glutamate in the cytosol. Gamma glutamyl delta amino valeric acid hydrolase, no gene assigned.
- 1,5-Diaminopentane + ATP + L-Glutamate => ADP + Gamma glutamyl cadaverine synthase + H+ + Phosphate in the cytosol. Gamma glutamyl cadaverine synthase, no gene assigned.
- Gamma glutamyl cadaverine synthase + H2O + O2 => Gamma glutamyl delta Aminopentanal + Hydrogen peroxide + Ammonium in the cytosol. Gamma glutamyl cadaverine oxidase, encoded by WP_059318783.1 or WP_336579452.1.
- Gamma glutamyl delta Aminopentanal + H2O + NAD+ <=> Gamma glutamyl gamma delta Aminovalerate acid + 2 H+ + NADH in the cytosol. Gamma glutamyl delta aminovalerate dehydrogenase, encoded by WP_131071339.1.
- 1 3 Diaminopropane + ATP + L-Glutamate => ADP + Gamma glutamyl diaminopropane + H+ + Phosphate in the cytosol. Gamma glutamyl diaminopropane synthase, no gene assigned.
- Gamma glutamyl diaminopropane + H2O + O2 => Gamma glutamyl beta Aminopropion aldehyde + Hydrogen peroxide + Ammonium in the cytosol. Gamma glutamyl diaminopropane oxidase, encoded by WP_336579452.1.
- Gamma glutamyl beta Aminopropion aldehyde + H2O + NAD+ <=> Gamma glutamyl gamma beta Aminopropionate + 2 H+ + NADH in the cytosol. Gamma glutamyl beta aminopropionate dehydrogenase, encoded by WP_131071339.1.
- Gamma glutamyl gamma beta Aminopropionate + H2O => Beta-Alanine + L-Glutamate in the cytosol. Gamma glutamyl beta aminopropionic acid hydrolase, no gene assigned.